# Protein modification > lipidation > glycophosphatidylinositol (GPI) anchor addition > GPI pre-assembly > GPI N-acetylglucosamine transferase complex > component PIG-Q

Organism: Oryza alta
Source: MapMan bin assignment (PLAZA 5.0)

Genes assigned to this bin (2):
- GWHGAZTO082785
- GWHGAZTO033810

Identifier: 18.3.4.1.1.5
Parent bin: Protein modification > lipidation > glycophosphatidylinositol (GPI) anchor addition > GPI pre-assembly > GPI N-acetylglucosamine transferase complex
